Methylglyoxal Metabolism in Hoeflea phototrophica DFL 43
Subsystem of EMBL GEMs Hoeflea phototrophica DFL 43, a genome-scale metabolic model of Hoeflea phototrophica DFL 43. It holds 4 reactions and 10 genes.
The model file names no subsystems; reactions are grouped by the subsystem or pathway that their identifiers have in BiGG, VMH, KEGG or MetaCyc, so a group may be only a fragment of its pathway.

1. Methylglyoxal synthase, EC 4.2.3.3
   Dihydroxyacetone phosphate → Methylglyoxal + Phosphate  (cytosol)
   Genes: WP_007198495.1 or WP_007199731.1 (can also be spontaneous)

2. Aldose reductase (methylglyoxal), EC 1.1.1.-
   H+ + Methylglyoxal + NADPH → Acetol + NADP+  (cytosol)
   Genes: WP_007196158.1 or WP_007196701.1 or WP_007197800.1 or WP_040448856.1

3. Lactoylglutathione lyase, EC 4.4.1.5
   Reduced glutathione + Methylglyoxal → (R)-S-Lactoylglutathione  (cytosol)
   Genes: WP_007197514.1 or WP_007199402.1

4. Hydroxyacylglutathione hydrolase, EC 3.1.2.6
   H2O + (R)-S-Lactoylglutathione → Reduced glutathione + H+ + D-Lactate  (cytosol)
   Genes: WP_007198507.1 or WP_007199983.1